Target: FAM72D
Organism: Homo sapiens
Evidence: text mining, prediction, high-throughput screens or automatic expansion of pathway diagrams; not curated as such by hand
Identifier: Q6L9T8
Protein name: Protein FAM72D

Text-mined or predicted regulation:
1. Transcription factors without a cited paper, each regulates transcription of FAM72D: SP1 [ENCODE-proximal]

Intercellular roles and location: intracellular